MapMan bin: Coenzyme metabolism > molybdenum cofactor biosynthesis > molybdopterin biosynthesis > molybdopterin synthase complex > sulfur carrier component CNX7
Species: Schrenkiella parvula
Database: MapMan bin assignment (PLAZA 5.0)
Identifier: 7.1.2.2.2
Parent bin: Coenzyme metabolism > molybdenum cofactor biosynthesis > molybdopterin biosynthesis > molybdopterin synthase complex

Genes assigned to this bin (1):
- Sp6g07460
